# Phenylalanine, tyrosine and tryptophan biosynthesis - Amborella trichopoda
KEGG pathway atr00400
Organism: Amborella trichopoda (Eukaryotes > Plants > Basal angiosperms > Amborella family)
Genes are placed on KEGG's reference pathway by orthology. The organism may not use every step.
Class: Metabolism > Amino acid metabolism

[Shikimate pathway, phosphoenolpyruvate + erythrose-4P => chorismate (module M00022, complete in this genome)]
(1) Phosphoenolpyruvate + D-Erythrose 4-phosphate => 2-Dehydro-3-deoxy-D-arabino-heptonate 7-phosphate. Phosphoenolpyruvate + D-Erythrose 4-phosphate + H2O <=> 2-Dehydro-3-deoxy-D-arabino-heptonate 7-phosphate + Orthophosphate (R01826, EC 2.5.1.54). Catalysed by 3-deoxy-7-phosphoheptulonate synthase: 18423389, 18429141.
(2) 2-Dehydro-3-deoxy-D-arabino-heptonate 7-phosphate => 3-Dehydroquinate. 2-Dehydro-3-deoxy-D-arabino-heptonate 7-phosphate <=> 3-Dehydroquinate + Orthophosphate (R03083, EC 4.2.3.4). Catalysed by 3-dehydroquinate synthase: 18446596.
(3) 3-Dehydroquinate <=> 3-Dehydroshikimate. 3-Dehydroquinate <=> 3-Dehydroshikimate + H2O (R03084, EC 4.2.1.10). Catalysed by 3-dehydroquinate dehydratase / shikimate dehydrogenase: 18445187, 18445188, 18445189.
(4) 3-Dehydroshikimate <=> Shikimate. Shikimate + NADP+ <=> 3-Dehydroshikimate + NADPH + H+ (R02413, EC 1.1.1.25). Catalysed by 3-dehydroquinate dehydratase / shikimate dehydrogenase: 18445187, 18445188, 18445189.
(5) Shikimate => Shikimate 3-phosphate. ATP + Shikimate <=> ADP + Shikimate 3-phosphate (R02412, EC 2.7.1.71). Catalysed by shikimate kinase: 18422382.
(6) Shikimate 3-phosphate <=> 5-O-(1-Carboxyvinyl)-3-phosphoshikimate. Phosphoenolpyruvate + Shikimate 3-phosphate <=> Orthophosphate + 5-O-(1-Carboxyvinyl)-3-phosphoshikimate (R03460, EC 2.5.1.19). Catalysed by 3-phosphoshikimate 1-carboxyvinyltransferase: 18447673.
(7) 5-O-(1-Carboxyvinyl)-3-phosphoshikimate => Chorismate. 5-O-(1-Carboxyvinyl)-3-phosphoshikimate <=> Chorismate + Orthophosphate (R01714, EC 4.2.3.5). Catalysed by chorismate synthase: EMB1144 (18444261).

[Tryptophan biosynthesis, chorismate => tryptophan (module M00023, complete in this genome)]
(1) Chorismate => Anthranilate. Chorismate + Ammonia <=> Anthranilate + Pyruvate + H2O (R00985, EC 4.1.3.27). Catalysed by anthranilate synthase component I: ASA1 (18437905); anthranilate synthase component II: 18425060, 18439193. Alternatively: Chorismate + L-Glutamine <=> Anthranilate + Pyruvate + L-Glutamate (R00986, EC 4.1.3.27). Catalysed by anthranilate synthase component I: ASA1; anthranilate synthase component II: 18425060, 18439193.
(2) Anthranilate <=> N-(5-Phospho-D-ribosyl)anthranilate. N-(5-Phospho-D-ribosyl)anthranilate + Diphosphate <=> Anthranilate + 5-Phospho-alpha-D-ribose 1-diphosphate (R01073, EC 2.4.2.18). Catalysed by anthranilate phosphoribosyltransferase: 18430452.
(3) N-(5-Phospho-D-ribosyl)anthranilate <=> 1-(2-Carboxyphenylamino)-1-deoxy-D-ribulose 5-phosphate (R03509, EC 5.3.1.24). Catalysed by phosphoribosylanthranilate isomerase: 18434691.
(4) 1-(2-Carboxyphenylamino)-1-deoxy-D-ribulose 5-phosphate <=> Indoleglycerol phosphate. 1-(2-Carboxyphenylamino)-1-deoxy-D-ribulose 5-phosphate <=> Indoleglycerol phosphate + CO2 + H2O (R03508, EC 4.1.1.48). Catalysed by indole-3-glycerol phosphate synthase: 18447601.
(5) Indoleglycerol phosphate <=> L-Tryptophan. L-Serine + Indoleglycerol phosphate <=> L-Tryptophan + D-Glyceraldehyde 3-phosphate + H2O (R02722, EC 4.2.1.20). Catalysed by tryptophan synthase alpha chain: 18429537, 18429538; tryptophan synthase beta chain: 18447906; tryptophan synthase beta chain: TSBTYPE2 (18434060).

[Phenylalanine biosynthesis, chorismate => arogenate => phenylalanine (module M00910, complete in this genome)]
(1) Chorismate <=> Prephenate (R01715, EC 5.4.99.5). Catalysed by chorismate mutase: CM3 (18434740), 18447063.
(2) Prephenate => L-Arogenate. Oxaloacetate + L-Arogenate <=> L-Aspartate + Prephenate (R01731, EC 2.6.1.78). Catalysed by bifunctional aspartate aminotransferase and glutamate/aspartate-prephenate aminotransferase: AAT (18422116). Alternatively: L-Arogenate + 2-Oxoglutarate <=> Prephenate + L-Glutamate (R07276, EC 2.6.1.79). Catalysed by bifunctional aspartate aminotransferase and glutamate/aspartate-prephenate aminotransferase: AAT.
(3) L-Arogenate => L-Phenylalanine. L-Arogenate <=> L-Phenylalanine + H2O + CO2 (R00691, EC 4.2.1.51, 4.2.1.91). Catalysed by arogenate/prephenate dehydratase: 18431352, 18433085, 18441429, ADT1 (18445732).

[Phenylalanine biosynthesis, chorismate => phenylpyruvate => phenylalanine (module M00024, partly present)]
(1) Chorismate <=> Prephenate. Reaction R01715 (CM3, 18447063), as in step 1 of module M00910.
(2) Prephenate => Phenylpyruvate. Prephenate <=> Phenylpyruvate + H2O + CO2 (R01373, EC 4.2.1.51, 4.2.1.91). Catalysed by arogenate/prephenate dehydratase: 18431352, 18433085, 18441429, ADT1.
(3) Phenylpyruvate <=> L-Phenylalanine. L-Phenylalanine + 2-Oxoglutarate <=> Phenylpyruvate + L-Glutamate (R00694, EC 2.6.1.1, 2.6.1.5, 2.6.1.9). Catalysed by aspartate aminotransferase, chloroplastic: ASP5 (18438519); tyrosine aminotransferase: 18425344; histidinol-phosphate aminotransferase: 18441054; aspartate aminotransferase, cytoplasmic: 18426621; aspartate aminotransferase, mitochondrial: ASP1 (18426336); bifunctional aspartate aminotransferase and glutamate/aspartate-prephenate aminotransferase: AAT.

[Further reactions]
* 3-(4-Hydroxyphenyl)pyruvate <=> L-Tyrosine. L-Tyrosine + 2-Oxoglutarate <=> 3-(4-Hydroxyphenyl)pyruvate + L-Glutamate (R00734, EC 2.6.1.1, 2.6.1.5, 2.6.1.9). Catalysed by aspartate aminotransferase, chloroplastic: ASP5; tyrosine aminotransferase: 18425344; histidinol-phosphate aminotransferase: 18441054; aspartate aminotransferase, cytoplasmic: 18426621; aspartate aminotransferase, mitochondrial: ASP1; bifunctional aspartate aminotransferase and glutamate/aspartate-prephenate aminotransferase: AAT.
* L-Arogenate => L-Tyrosine. L-Arogenate + NADP+ <=> L-Tyrosine + CO2 + NADPH + H+ (R00733, EC 1.3.1.78). Catalysed by arogenate dehydrogenase (NADP+), plant: 18423492, 18442140, 18447759.
* Indoleglycerol phosphate <=> Indole. Indoleglycerol phosphate <=> Indole + D-Glyceraldehyde 3-phosphate (R02340, EC 4.2.1.20). Catalysed by tryptophan synthase alpha chain: 18429537, 18429538; tryptophan synthase beta chain: 18447906; tryptophan synthase beta chain: TSBTYPE2.
* Indole => L-Tryptophan. L-Serine + Indole <=> L-Tryptophan + H2O (R00674, EC 4.2.1.20). Catalysed by tryptophan synthase alpha chain: 18429537, 18429538; tryptophan synthase beta chain: 18447906; tryptophan synthase beta chain: TSBTYPE2.

[Modules complete in this genome]
* Shikimate pathway, phosphoenolpyruvate + erythrose-4P => chorismate (M00022)
* Tryptophan biosynthesis, chorismate => tryptophan (M00023)
* Tyrosine biosynthesis, chorismate => arogenate => tyrosine (M00040)
* Phenylalanine biosynthesis, chorismate => arogenate => phenylalanine (M00910)
